Fatty acid beta-oxidation in Novosphingobium lindaniclasticum LE124

Class: Lipid metabolism. Proteins placed by automatic annotation (unreviewed entries).

Member: long-chain-acyl-CoA dehydrogenase (EC 1.3.8.8); medium-chain acyl-CoA dehydrogenase (EC 1.3.8.7). Genes: L284_22755 (T0H6D9)
  a long-chain 2,3-saturated fatty acyl-CoA + oxidized [electron-transfer flavoprotein] + H(+) = a long-chain (2E)-enoyl-CoA + reduced [electron-transfer flavoprotein] [RHEA:17721]
  a medium-chain 2,3-saturated fatty acyl-CoA + oxidized [electron-transfer flavoprotein] + H(+) = a medium-chain (2E)-enoyl-CoA + reduced [electron-transfer flavoprotein] [RHEA:14477]
Member: 3-hydroxyacyl-CoA dehydrogenase (EC 1.1.1.35). Genes: L284_22745 (T0GUM2), L284_16510 (T0HDE2), L284_12940 (T0IR35)
  a (3S)-3-hydroxyacyl-CoA + NAD(+) = a 3-oxoacyl-CoA + NADH + H(+) [RHEA:22432]
